Phosphonate and phosphinate metabolism - Agromyces protaetiae
KEGG pathway agf00440
Organism: Agromyces protaetiae (Prokaryotes > Bacteria > Actinomycetota > Agromyces)
The steps and any description are KEGG's general ones. This genome's genes are matched to them by orthology.
Only part of this genome's gene assignments is listed here.
Class: Metabolism > Metabolism of other amino acids

Reactions
  N-Monomethyl-2-aminoethylphosphonate => Phosphonoacetaldehyde. N-Monomethyl-2-aminoethylphosphonate + Oxygen + H2O <=> Phosphonoacetaldehyde + Methylamine + Hydrogen peroxide (R13384, EC 1.5.3.27). Catalysed by 2-(methylaminoethyl)phosphonate oxidase: ET445_15670.
  2-Aminoethylphosphonate => Phosphonoacetaldehyde. 2-Aminoethylphosphonate + Oxygen + H2O <=> Phosphonoacetaldehyde + Ammonia + Hydrogen peroxide (R13389, EC 1.5.3.27). Catalysed by 2-(methylaminoethyl)phosphonate oxidase: ET445_15670.
